Phenylpropanoid biosynthesis in Eikenella halliae
Subsystem of 1795832.3 (emmamglass/ProbioticsAndWomensHealth), a genome-scale metabolic model of Eikenella halliae. It holds 4 reactions and 4 genes.
The model file names no subsystems; reactions are grouped by the subsystem or pathway that their identifiers have in BiGG, VMH, KEGG or MetaCyc, so a group may be only a fragment of its pathway.
The model names genes by KEGG entries, such as lxy:O159_27230. These are probably homologs, not this organism's own genes.

reaction | equation | compartment | EC | gene rule | PMID
Beta-D-Glucosyl-2-Coumarinate Glucohydrolase | beta-D-Glucosyl-2-coumarinate + H2O ⇌ beta-D-Glucose + 2-Coumarinate | cytosol | 3.2.1.21 | lxy:O159_27230 | -
phenylacrylic acid decarboxylase | 4-Coumarate + H+ → 4-Vinylphenol + CO2 | cytosol | 4.1.1.- | ecor:SAMEA4412678_0126 | -
rxn02415 | Caffeate + H+ → 3,4-Dihydroxystyrene + CO2 | cytosol | 4.1.1.- | ecor:SAMEA4412678_0126 | -
S-Adenosyl-L-Methionine:Caffeoyl-Coa 3-O-Methyltransferase | 5-Hydroxyferuloyl-CoA + S-Adenosyl-L-methionine ⇌ Sinapoyl-CoA + S-Adenosyl-homocysteine + H+ | cytosol | 2.1.1.104 | npu:Npun_R3683 or opr:Ocepr_0065 | -